A KEGG organism pathway
Organism: Heyndrickxia vini (Prokaryotes > Bacteria > Bacilli > Heyndrickxia)
Projected from a reference pathway through KEGG orthologs, so not all of it need apply to this organism.
Only part of this genome's gene assignments is listed here.

## Reactions
- L-Tryptophan => L-Formylkynurenine. L-Tryptophan + Oxygen <=> L-Formylkynurenine (R00678, EC 1.13.11.11). Catalysed by tryptophan 2,3-dioxygenase: kynA (I5776_12030).
- L-Formylkynurenine => L-Kynurenine. L-Formylkynurenine + H2O <=> Formate + L-Kynurenine (R01959, EC 3.5.1.9). Catalysed by arylformamidase: kynB (I5776_12025).
- 3-Hydroxy-L-kynurenine => 3-Hydroxyanthranilate. 3-Hydroxy-L-kynurenine + H2O <=> 3-Hydroxyanthranilate + L-Alanine (R02668, EC 3.7.1.3). Catalysed by kynureninase: kynU (I5776_20745).
- Anthranilate => 3-Hydroxyanthranilate. Anthranilate + FADH2 + Oxygen <=> 3-Hydroxyanthranilate + FAD + H2O (R09517, EC 1.14.14.8). Catalysed by FAD reductase [NAD(P)H]: I5776_05115.
- 3-Hydroxyanthranilate => Cinnavalininate. 2 3-Hydroxyanthranilate + 4 Oxygen <=> Cinnavalininate + 2 Superoxide + 2 Hydrogen peroxide + 2 H+ (R02670, EC 1.11.1.6). Catalysed by catalase: I5776_02275, I5776_04520, I5776_18555.
- Indole-3-acetaldehyde => Indole-3-acetate. Indole-3-acetaldehyde + NAD+ + H2O <=> Indole-3-acetate + NADH + H+ (R02678, EC 1.2.1.3). Catalysed by aldehyde dehydrogenase (NAD+): I5776_09835, I5776_14835.
- (Indol-3-yl)acetamide => Indole-3-acetate. (Indol-3-yl)acetamide + H2O <=> Indole-3-acetate + Ammonia (R03096, EC 3.5.1.4). Catalysed by amidase: I5776_10665, I5776_13625, I5776_19170.
- L-Formylkynurenine => Formylanthranilate. L-Formylkynurenine + H2O <=> Formylanthranilate + L-Alanine (R03936, EC 3.7.1.3). Catalysed by kynureninase: kynU.
- Formylanthranilate => Anthranilate. Formylanthranilate + H2O <=> Formate + Anthranilate (R00988, EC 3.5.1.9). Catalysed by arylformamidase: kynB.
- L-Kynurenine => Anthranilate. L-Kynurenine + H2O <=> Anthranilate + L-Alanine (R00987, EC 3.7.1.3). Catalysed by kynureninase: kynU.
- 2-Oxoadipate => Glutaryl-CoA. 2-Oxoadipate + CoA + NAD+ <=> Glutaryl-CoA + CO2 + NADH + H+ (R01933, EC 1.2.1.-). Catalysed by dihydrolipoyl dehydrogenase: lpdA (I5776_08505), lpdA (I5776_13495), lpdA (I5776_15055); 2-oxoglutarate dehydrogenase E2 component (dihydrolipoamide succinyltransferase): odhB (I5776_09785).
- Crotonoyl-CoA => (S)-3-Hydroxybutanoyl-CoA. (S)-3-Hydroxybutanoyl-CoA <=> Crotonoyl-CoA + H2O (R03026, EC 4.2.1.17). Catalysed by enoyl-CoA hydratase: I5776_15120.
- Acetoacetyl-CoA => Acetyl-CoA. 2 Acetyl-CoA <=> CoA + Acetoacetyl-CoA (R00238, EC 2.3.1.9). Catalysed by acetyl-CoA C-acetyltransferase: I5776_04100, I5776_08675, I5776_20125.
- 5-Hydroxy-N-formylkynurenine => 5-Hydroxykynurenine. 5-Hydroxy-N-formylkynurenine + H2O <=> 5-Hydroxykynurenine + Formate (R04911, EC 3.5.1.9). Catalysed by arylformamidase: kynB.
- 5-Hydroxyindoleacetaldehyde => 5-Hydroxyindoleacetate. 5-Hydroxyindoleacetaldehyde + NAD+ + H2O <=> 5-Hydroxyindoleacetate + H+ + NADH (R04903, EC 1.2.1.3). Catalysed by aldehyde dehydrogenase (NAD+): I5776_09835, I5776_14835.

This pathway is Tryptophan metabolism - Heyndrickxia vini.
KEGG pathway bvj00380
Class: Metabolism > Amino acid metabolism
